suberin monomers biosynthesis in Oribacterium sp. NK2B42
Subsystem of Oribacterium_sp._NK2B42_[OrispNK2B42_FD]-draft (thh32/MiMiC2), a genome-scale metabolic model of Oribacterium sp. NK2B42. It holds 33 reactions and 1 gene.

1. Butanoate:CoA ligase (AMP-forming) (rxn00873_c0), EC 6.2.1.3
   ATP + CoA + Butyrate => PPi + H+ + AMP + Butyryl-CoA  (cytosol)
   Genes: scaffold00019_19431_17932

2. Palmitate:CoA ligase (AMP-forming) (rxn00947_c0), EC 6.2.1.3
   ATP + CoA + Palmitate => PPi + H+ + AMP + Palmitoyl-CoA  (cytosol)
   Genes: scaffold00019_19431_17932

3. FACOAL140(ISO) (rxn05247_c0), EC 6.2.1.3
   ATP + CoA + fa1 => PPi + AMP + fa1coa  (cytosol)
   Genes: scaffold00019_19431_17932

4. FACOAL150(anteiso) (rxn05248_c0), EC 6.2.1.3
   ATP + CoA + fa4 => PPi + AMP + fa4coa  (cytosol)
   Genes: scaffold00019_19431_17932

5. FACOAL150(ISO) (rxn05249_c0), EC 6.2.1.3
   ATP + CoA + fa3 => PPi + AMP + fa3coa  (cytosol)
   Genes: scaffold00019_19431_17932

6. FACOAL160(ISO) (rxn05250_c0), EC 6.2.1.3
   ATP + CoA + fa6 => PPi + AMP + fa6coa  (cytosol)
   Genes: scaffold00019_19431_17932

7. FACOAL170(anteiso) (rxn05251_c0), EC 6.2.1.3
   ATP + CoA + fa12 => PPi + AMP + fa12coa  (cytosol)
   Genes: scaffold00019_19431_17932

8. FACOAL170(ISO) (rxn05252_c0), EC 6.2.1.3
   ATP + CoA + fa11 => PPi + AMP + fa11coa  (cytosol)
   Genes: scaffold00019_19431_17932

9. acyl-coenzyme A ligase (rxn05736_c0), EC 6.2.1.3
   ATP + CoA + Myristic acid => PPi + H+ + AMP + Myristoyl-CoA  (cytosol)
   Genes: scaffold00019_19431_17932

10. fatty-acid-CoA ligase (decanoate transport via vectoral Co-A coupling) (rxn08448_c0), EC 6.2.1.3
   ATP [cytosol] + CoA [cytosol] + H+ [extracellular space] + Decanoate [extracellular space] => PPi [cytosol] + 2 H+ [cytosol] + AMP [cytosol] + Decanoyl-CoA [cytosol]
   Genes: scaffold00019_19431_17932

11. fatty-acid-CoA ligase (dodecanoate transport via vectoral Co-A coupling) (rxn08449_c0), EC 6.2.1.3
   ATP [cytosol] + CoA [cytosol] + H+ [extracellular space] + ddca [extracellular space] => PPi [cytosol] + 2 H+ [cytosol] + AMP [cytosol] + Lauroyl-CoA [cytosol]
   Genes: scaffold00019_19431_17932

12. fatty-acid-CoA ligase (tetradecanoate transport via vectoral Co-A coupling) (rxn08450_c0), EC 6.2.1.3
   ATP [cytosol] + CoA [cytosol] + H+ [extracellular space] + Myristic acid [extracellular space] => PPi [cytosol] + 2 H+ [cytosol] + AMP [cytosol] + Myristoyl-CoA [cytosol]
   Genes: scaffold00019_19431_17932

13. fatty-acid-CoA ligase (tetradecenoate transport via vectoral Co-A coupling) (rxn08451_c0), EC 6.2.1.3
   ATP [cytosol] + CoA [cytosol] + H+ [extracellular space] + tetradecenoate [extracellular space] => PPi [cytosol] + H+ [cytosol] + AMP [cytosol] + Tetradecenoyl-CoA [cytosol]
   Genes: scaffold00019_19431_17932

14. fatty-acid-CoA ligase (hexadecanoate transport via vectoral Co-A coupling) (rxn08452_c0), EC 6.2.1.3
   ATP [cytosol] + CoA [cytosol] + H+ [extracellular space] + Palmitate [extracellular space] => PPi [cytosol] + 2 H+ [cytosol] + AMP [cytosol] + Palmitoyl-CoA [cytosol]
   Genes: scaffold00019_19431_17932

15. fatty-acid-CoA ligase (hexadecenoate transport via vectoral Co-A coupling) (rxn08453_c0), EC 6.2.1.3
   ATP [cytosol] + CoA [cytosol] + H+ [extracellular space] + hexadecenoate [extracellular space] => PPi [cytosol] + H+ [cytosol] + AMP [cytosol] + Hexadecenoyl-CoA [cytosol]
   Genes: scaffold00019_19431_17932

16. fatty-acid-CoA ligase (octadecanoate transport via vectoral Co-A coupling) (rxn08454_c0), EC 6.2.1.3
   ATP [cytosol] + CoA [cytosol] + H+ [extracellular space] + ocdca [extracellular space] => PPi [cytosol] + 2 H+ [cytosol] + AMP [cytosol] + strcoa [cytosol]
   Genes: scaffold00019_19431_17932

17. fatty-acid-CoA ligase (octadecenoate transport via vectoral Co-A coupling) (rxn08455_c0), EC 6.2.1.3
   ATP [cytosol] + CoA [cytosol] + H+ [extracellular space] + octadecenoate [extracellular space] => PPi [cytosol] + H+ [cytosol] + AMP [cytosol] + Octadecenoyl-CoA [cytosol]
   Genes: scaffold00019_19431_17932

18. fatty-acid-CoA ligase (hexanoate transport via vectoral Co-A coupling) (rxn08456_c0), EC 6.2.1.3
   ATP [cytosol] + CoA [cytosol] + H+ [extracellular space] + Hexanoate [extracellular space] => PPi [cytosol] + 2 H+ [cytosol] + AMP [cytosol] + Hexanoyl-CoA [cytosol]
   Genes: scaffold00019_19431_17932

19. fatty-acid-CoA ligase (octanoate transport via vectoral Co-A coupling) (rxn08457_c0), EC 6.2.1.3
   ATP [cytosol] + CoA [cytosol] + H+ [extracellular space] + octanoate [extracellular space] => PPi [cytosol] + 2 H+ [cytosol] + AMP [cytosol] + Octanoyl-CoA [cytosol]
   Genes: scaffold00019_19431_17932

20. octanoyl-CoA ligase (rxn09444_c0), EC 6.2.1.3
   ATP + CoA + octanoate => PPi + H+ + AMP + Octanoyl-CoA  (cytosol)
   Genes: scaffold00019_19431_17932

21. fatty-acid--CoA ligase (octadecynoate) (rxn09447_c0), EC 6.2.1.3
   ATP + CoA + octadecynoate => PPi + AMP + Octadecynoyl-CoA  (cytosol)
   Genes: scaffold00019_19431_17932

22. acyl-coenzyme A ligase (rxn09449_c0), EC 6.2.1.3
   ATP + CoA + ocdca => PPi + H+ + AMP + strcoa  (cytosol)
   Genes: scaffold00019_19431_17932

23. acyl-coenzyme A ligase (rxn09452_c0), EC 6.2.1.3
   ATP + CoA + ddca => PPi + H+ + AMP + Lauroyl-CoA  (cytosol)
   Genes: scaffold00019_19431_17932

24. fatty-acid--CoA ligase (decanoate), peroxisomal (rxn09453_c0), EC 6.2.1.3
   ATP + CoA + Decanoate => PPi + H+ + AMP + Decanoyl-CoA  (cytosol)
   Genes: scaffold00019_19431_17932

25. fatty-acid--CoA ligase (Iso-C16:1) (rxn10019_c0), EC 6.2.1.3
   ATP + CoA + Fatty acid (Iso-C16:1) <=> PPi + H+ + AMP + Iso-C16:1 CoA  (cytosol)
   Genes: scaffold00019_19431_17932

26. fatty-acid--CoA ligase (anteiso-C17:1) (rxn10020_c0), EC 6.2.1.3
   ATP + CoA + Fatty acid (Anteiso-C17:1) <=> PPi + H+ + AMP + Anteiso-C17:1 CoA  (cytosol)
   Genes: scaffold00019_19431_17932

27. fatty-acid--CoA ligase (Iso-C17:1) (rxn10021_c0), EC 6.2.1.3
   ATP + CoA + Fatty acid (Iso-C17:1) <=> PPi + H+ + AMP + Iso-C17:1 CoA  (cytosol)
   Genes: scaffold00019_19431_17932

28. fatty-acid--CoA ligase (Iso-C14:0) (rxn10404_c0), EC 6.2.1.3
   ATP + CoA + fa1 => PPi + AMP + Iso-C14:0 CoA  (cytosol)
   Genes: scaffold00019_19431_17932

29. fatty-acid--CoA ligase (anteiso-C15:0) (rxn10405_c0), EC 6.2.1.3
   ATP + CoA + fa4 => PPi + AMP + Anteiso-C15:0 CoA  (cytosol)
   Genes: scaffold00019_19431_17932

30. fatty-acid--CoA ligase (Iso-C15:0) (rxn10406_c0), EC 6.2.1.3
   ATP + CoA + fa3 => PPi + AMP + Iso-C15:0 CoA  (cytosol)
   Genes: scaffold00019_19431_17932

31. fatty-acid--CoA ligase (Iso-C16:0) (rxn10407_c0), EC 6.2.1.3
   ATP + CoA + fa6 => PPi + AMP + Iso-C16:0 CoA  (cytosol)
   Genes: scaffold00019_19431_17932

32. fatty-acid--CoA ligase (Iso-C17:0) (rxn10409_c0), EC 6.2.1.3
   ATP + CoA + fa11 => PPi + AMP + Iso-C17:0 CoA  (cytosol)
   Genes: scaffold00019_19431_17932

33. acyl coa transferase (c18:1(c9)) (rxn12282_c0), EC 6.2.1.3
   ATP + CoA + Oleate => PPi + H+ + AMP + cis-octadec-9-enoyl-coa  (cytosol)
   Genes: scaffold00019_19431_17932